Chorismate biosynthesis in Paenisporosarcina cavernae

Class: Metabolic intermediate biosynthesis. Proteins placed by automatic annotation (unreviewed entries).

Sub-pathway: chorismate from D-erythrose 4-phosphate and phosphoenolpyruvate
Step 3 of 7: 3-dehydroquinate dehydratase (EC 4.2.1.10). Genes: aroQ (D3873_06515, A0A385YSS7)
  3-dehydroquinate = 3-dehydroshikimate + H2O [RHEA:21096]
Step 4 of 7: shikimate dehydrogenase (NADP(+)) (EC 1.1.1.25). Genes: aroE (D3873_07225, A0A385YW12)
  shikimate + NADP(+) = 3-dehydroshikimate + NADPH + H(+) [RHEA:17737]
Step 5 of 7: shikimate kinase (EC 2.7.1.71). Genes: aroK (D3873_06560, A0A385YS31)
  shikimate + ATP = 3-phosphoshikimate + ADP + H(+) [RHEA:13121]
Step 6 of 7: 3-phosphoshikimate 1-carboxyvinyltransferase (EC 2.5.1.19). Genes: aroA (D3873_05665, A0A385YWD6)
  3-phosphoshikimate + phosphoenolpyruvate = 5-O-(1-carboxyvinyl)-3-phosphoshikimate + phosphate [RHEA:21256]
Step 7 of 7: chorismate synthase (EC 4.2.3.5). Genes: aroC (D3873_05640, A0A385YSV5)
  5-O-(1-carboxyvinyl)-3-phosphoshikimate = chorismate + phosphate [RHEA:21020]
